One subsystem of EMBL GEMs Trichococcus ilyis, a genome-scale metabolic model of Trichococcus ilyis: 5 reactions and 6 genes.
The model file names no subsystems; reactions are grouped by the subsystem or pathway that their identifiers have in BiGG, VMH, KEGG or MetaCyc, so a group may be only a fragment of its pathway.

1. Malic enzyme (NAD), EC 1.1.1.39
   L-Malate + Nicotinamide adenine dinucleotide -> CO2 + Nicotinamide adenine dinucleotide - reduced + Pyruvate  (cytosol)
   Genes: WP_068620808.1 or WP_068622986.1

2. Malic enzyme (NADP), EC 1.1.1.40
   L-Malate + Nicotinamide adenine dinucleotide phosphate -> CO2 + Nicotinamide adenine dinucleotide phosphate - reduced + Pyruvate  (cytosol)
   Genes: WP_068622986.1

3. Inorganic diphosphatase, EC 3.6.1.1
   H2O + Diphosphate -> H+ + 2 Phosphate  (cytosol)
   Genes: WP_068620545.1 or WP_068621383.1 or WP_068623872.1

4. Inorganic triphosphatase, EC 3.6.1.25
   H2O + Inorganic triphosphate -> H+ + Phosphate + Diphosphate  (cytosol)
   Genes: WP_068621383.1

5. Phosphoenolpyruvate carboxykinase, EC 4.1.1.49
   ATP + Oxaloacetate -> ADP + CO2 + Phosphoenolpyruvate  (cytosol)
   Genes: WP_068620595.1

Genes: WP_068620808.1, WP_068622986.1, WP_068620545.1, WP_068621383.1, WP_068623872.1, WP_068620595.1

Subsystem: Anaplerotic Reactions